# Protein biosynthesis > ribosome biogenesis > rRNA biosynthesis > post-transcriptional rRNA modification > methylation > C/D small nucleolar ribonucleoprotein (snoRNP) rRNA methylation complex > auxiliary assembly component NUFIP

Organism: Cardamine hirsuta
Source: MapMan bin assignment (PLAZA 5.0)

Genes assigned to this bin (1):
- CARHR194580

Identifier: 17.1.1.2.1.5.5
Parent bin: Protein biosynthesis > ribosome biogenesis > rRNA biosynthesis > post-transcriptional rRNA modification > methylation > C/D small nucleolar ribonucleoprotein (snoRNP) rRNA methylation complex
